L-cysteine biosynthesis in Glycomyces buryatensis

Class: Amino-acid biosynthesis. Proteins placed by automatic annotation (unreviewed entries).

Sub-pathway: L-cysteine from L-homocysteine and L-serine
Step 1 of 2: cystathionine beta-synthase (EC 4.2.1.22). Genes: FAB82_14705 (A0A4S8Q8B6)
  L-homocysteine + L-serine = L,L-cystathionine + H2O [RHEA:10112]
